# Porphyrin metabolism - Affinundibacterium cyanobacteriorum
KEGG pathway ucy00860
Organism: Affinundibacterium cyanobacteriorum (Prokaryotes > Bacteria > Betaproteobacteria > Affinundibacterium)
Genes are placed on KEGG's reference pathway by orthology. The organism may not use every step.
Only part of this genome's gene assignments is listed here.
Class: Metabolism > Metabolism of cofactors and vitamins

Heme biosynthesis, plants and bacteria, glutamate => heme (module M00121, complete in this genome):
1) L-Glutamate => L-Glutamyl-tRNA(Glu). tRNA(Glu) + L-Glutamate + ATP <=> L-Glutamyl-tRNA(Glu) + Diphosphate + AMP (R05578, EC 6.1.1.17). Catalysed by glutamyl-tRNA synthetase: gltX (RF679_04935).
2) L-Glutamyl-tRNA(Glu) => (S)-4-Amino-5-oxopentanoate. L-Glutamyl-tRNA(Glu) + NADPH + H+ <=> (S)-4-Amino-5-oxopentanoate + tRNA(Glu) + NADP+ (R04109, EC 1.2.1.70). Catalysed by glutamyl-tRNA reductase: hemA (RF679_02520).
3) (S)-4-Amino-5-oxopentanoate => 5-Aminolevulinate. 5-Aminolevulinate <=> (S)-4-Amino-5-oxopentanoate (R02272, EC 5.4.3.8). Catalysed by glutamate-1-semialdehyde 2,1-aminomutase: hemL (RF679_12420).
4) 5-Aminolevulinate => Porphobilinogen. 2 5-Aminolevulinate <=> Porphobilinogen + 2 H2O (R00036, EC 4.2.1.24). Catalysed by porphobilinogen synthase: hemB (RF679_02835).
5) Porphobilinogen => Hydroxymethylbilane. 4 Porphobilinogen + H2O <=> Hydroxymethylbilane + 4 Ammonia (R00084, EC 2.5.1.61). Catalysed by hydroxymethylbilane synthase: hemC (RF679_12825).
6) Hydroxymethylbilane => Uroporphyrinogen III. Reaction R03165.
7) Uroporphyrinogen III => Coproporphyrinogen III. Uroporphyrinogen III <=> Coproporphyrinogen III + 4 CO2 (R03197, EC 4.1.1.37). Catalysed by uroporphyrinogen decarboxylase: hemE (RF679_18475).
8) Coproporphyrinogen III => Protoporphyrinogen IX. Coproporphyrinogen III + Oxygen <=> Protoporphyrinogen IX + 2 CO2 + 2 H2O (R03220, EC 1.3.3.3). Catalysed by coproporphyrinogen III oxidase: hemF (RF679_04595). Alternatively: Coproporphyrinogen III + 2 S-Adenosyl-L-methionine <=> Protoporphyrinogen IX + 2 CO2 + 2 L-Methionine + 2 5'-Deoxyadenosine (R06895, EC 1.3.98.3). Catalysed by oxygen-independent coproporphyrinogen III oxidase: hemN (RF679_08375).
9) Protoporphyrinogen IX => Protoporphyrin. Reaction R03222 or R09489 or R12605.
10) Protoporphyrin => Heme. Protoporphyrin + Fe2+ <=> Heme + 2 H+ (R00310, EC 4.98.1.1). Catalysed by protoporphyrin/coproporphyrin ferrochelatase: hemH (RF679_12350).

Further reactions:
  Uroporphyrinogen III => Precorrin 2. 2 S-Adenosyl-L-methionine + Uroporphyrinogen III <=> 2 S-Adenosyl-L-homocysteine + Precorrin 2 (R03194, EC 2.1.1.107). Catalysed by uroporphyrin-III C-methyltransferase: cobA (RF679_05600).
  Cob(II)yrinate a,c diamide => Adenosyl cobyrinate a,c diamide. 2 ATP + 2 Cob(II)yrinate a,c diamide + [Reduced NADPH---hemoprotein reductase] <=> 2 Triphosphate + 2 Adenosyl cobyrinate a,c diamide + [Oxidized NADPH---hemoprotein reductase] (R12184, EC 2.5.1.17). Catalysed by cob(I)alamin adenosyltransferase: cobO (RF679_11570).
  Coproporphyrin III => Fe-coproporphyrin III. Fe-coproporphyrin III + 2 H+ <=> Coproporphyrin III + Fe2+ (R11329, EC 4.99.1.9). Catalysed by protoporphyrin/coproporphyrin ferrochelatase: hemH.
  Cob(I)yrinate a,c diamide => Adenosyl cobyrinate a,c diamide. Cob(I)yrinate a,c diamide + ATP <=> Adenosyl cobyrinate a,c diamide + Triphosphate (R05220, EC 2.5.1.17). Catalysed by cob(I)alamin adenosyltransferase: cobO.
  Uroporphyrinogen I => Coproporphyrinogen I. Uroporphyrinogen I <=> Coproporphyrinogen I + 4 CO2 (R04972, EC 4.1.1.37). Catalysed by uroporphyrinogen decarboxylase: hemE.
  Heme => Heme O. Heme + H2O + trans,trans-Farnesyl diphosphate <=> Heme O + Diphosphate (R07411, EC 2.5.1.141). Catalysed by heme o synthase: cyoE (RF679_17160).
  Cob(I)alamin => Cobamide coenzyme. ATP + Cob(I)alamin <=> Triphosphate + Cobamide coenzyme (R01492, EC 2.5.1.17). Catalysed by cob(I)alamin adenosyltransferase: cobO.
  Cobinamide => Adenosyl cobinamide. ATP + Cobinamide <=> Triphosphate + Adenosyl cobinamide (R07268, EC 2.5.1.17). Catalysed by cob(I)alamin adenosyltransferase: cobO.

Modules complete in this genome:
  Heme biosynthesis, plants and bacteria, glutamate => heme (M00121)
